Organism: Pinus taeda

Inferred computationally, by protein orthology, from the curated rice pathway; names of forms and residue numbers follow that pathway's proteins.

Steps in order:

Reaction 1: aspartate-semialdehyde dehydrogenase
Inputs: L-aspartyl-4-phosphate + NADPH + H+
Outputs: L-aspartate-semialdehyde + NADP+ + Pi
Compartment: cytosol
Catalyst: aspartate-semialdehyde dehydrogenase, aspartate-semialdehyde dehydrogenase (NADP+) activity (EC 1.2.1.11)
Where:
  L-aspartyl-4-phosphate = 4-phospho-L-aspartic acid
  L-aspartate-semialdehyde = L-aspartic 4-semialdehyde
  aspartate-semialdehyde dehydrogenase = any of PITA_000023660-RA, Homologues of semialdehyde dehydrogenase (LOC_OS03G55280.1)
  Homologues of semialdehyde dehydrogenase (LOC_OS03G55280.1) = any of PITA_000030871-RA, PITA_000030870-RA
Leads to: step 2
Leads on, in another pathway, to: homoserine dehydrogenase

Reaction 2: dihydrodipicolinate synthase
Inputs: L-aspartate-semialdehyde + PYR
Outputs: L-2,3-dihydrodipicolinate + 2 H2O
Compartment: cytosol
Catalyst: Homologues of dihydrodipicolinate synthase (LOC_OS04G48540.1), 4-hydroxy-tetrahydrodipicolinate synthase activity (EC 4.3.3.7)
Where:
  PYR = pyruvate
  L-2,3-dihydrodipicolinate = (S)-2,3-dihydrodipicolinic acid
  Homologues of dihydrodipicolinate synthase (LOC_OS04G48540.1) = any of PITA_000057848-RA, PITA_000003759-RA, PITA_000053943-RA
Leads to: step 3

Reaction 3: dihydrodipicolinate reductase
Inputs: L-2,3-dihydrodipicolinate + NAD(P)H + H+
Outputs: tetrahydrodipicolinate + NAD(P)+
Compartment: cytosol
Catalyst: dihydrodipicolinate reductase, 4-hydroxy-tetrahydrodipicolinate reductase activity (EC 1.17.1.8)
Where:
  NAD(P)H = any of NADH, NADPH
  tetrahydrodipicolinate = (S)-2,3,4,5-tetrahydrodipicolinate(2-)
  NAD(P)+ = any of NAD+, NADP+
  dihydrodipicolinate reductase = any of PITA_000023660-RA, Homologues of uncharacterized protein ycf39 (LOC_OS08G44000.1), Homologues of glyceraldehyde-3-phosphate dehydrogenase (LOC_OS04G40950.1), Homologues of glyceraldehyde-3-phosphate dehydrogenase (LOC_OS08G03290.1)
  Homologues of uncharacterized protein ycf39 (LOC_OS08G44000.1) = any of PITA_000024916-RA, PITA_000013737-RA
  Homologues of glyceraldehyde-3-phosphate dehydrogenase (LOC_OS04G40950.1) = any of PITA_000022020-RA, PITA_000008340-RA, PITA_000019712-RA, PITA_000039007-RA, PITA_000018069-RA, PITA_000041975-RA, PITA_000059599-RA, PITA_000069529-RA, PITA_000077657-RA, PITA_000087686-RA, PITA_000090613-RA, PITA_000041435-RA, PITA_000076778-RA, PITA_000085869-RA, PITA_000053499-RA, PITA_000019953-RA, PITA_000019954-RA, PITA_000074019-RA
  Homologues of glyceraldehyde-3-phosphate dehydrogenase (LOC_OS08G03290.1) = any of PITA_000022020-RA, PITA_000008340-RA, PITA_000019712-RA, PITA_000039007-RA, PITA_000018069-RA, PITA_000041975-RA, PITA_000059599-RA, PITA_000069529-RA, PITA_000077657-RA, PITA_000087686-RA, PITA_000090613-RA, PITA_000041435-RA, PITA_000076778-RA, PITA_000085869-RA, PITA_000053499-RA, PITA_000019953-RA, PITA_000019954-RA, PITA_000074019-RA
Leads on, in another pathway, to: diaminopimelate aminotransferase plastidic

Reaction 4: diaminopimelate epimerase
Inputs: L,L-diaminopimelate
Outputs: meso-diaminopimelate
Compartment: cytosol
Catalyst: PITA_000023533-RA, diaminopimelate epimerase activity (EC 5.1.1.7)
Where:
  L,L-diaminopimelate = LL-2,6-diaminopimelic acid
  meso-diaminopimelate = meso-2,6-diaminopimelic acid
Leads to: step 5
Leads on, in another pathway, to: diaminopimelate decarboxylase plastidic

Reaction 5: diaminopimelate decarboxylase
Inputs: meso-diaminopimelate
Outputs: CO2 + L-Lys
Compartment: cytosol
Catalyst: Homologues of pyridoxal-dependent decarboxylase protein (LOC_OS02G24354.1), diaminopimelate decarboxylase activity (EC 4.1.1.20)
Where:
  L-Lys = L-lysinium(1+)
  Homologues of pyridoxal-dependent decarboxylase protein (LOC_OS02G24354.1) = any of PITA_000039728-RA, PITA_000064865-RA, PITA_000091913-RA, PITA_000041261-RA, PITA_000037048-RA, PITA_000037051-RA, PITA_000095331-RA, PITA_000095542-RA, PITA_000017363-RA, PITA_000037049-RA, PITA_000037050-RA, PITA_000084566-RA, PITA_000059574-RA, PITA_000013765-RA, PITA_000092813-RA, PITA_000013764-RA, PITA_000095587-RA, PITA_000027950-RA, PITA_000081237-RA, PITA_000039769-RA, PITA_000093791-RA

Members (48): PITA_000003759-RA, PITA_000008340-RA, PITA_000013737-RA, PITA_000013764-RA, PITA_000013765-RA, PITA_000017363-RA, PITA_000018069-RA, PITA_000019712-RA, PITA_000019953-RA, PITA_000019954-RA, PITA_000022020-RA, PITA_000023533-RA, PITA_000023660-RA, PITA_000024916-RA, PITA_000027950-RA, PITA_000030870-RA, PITA_000030871-RA, PITA_000037048-RA, PITA_000037049-RA, PITA_000037050-RA, PITA_000037051-RA, PITA_000039007-RA, PITA_000039728-RA, PITA_000039769-RA, PITA_000041261-RA, PITA_000041435-RA, PITA_000041975-RA, PITA_000053499-RA, PITA_000053943-RA, PITA_000057848-RA, PITA_000059574-RA, PITA_000059599-RA, PITA_000064865-RA, PITA_000069529-RA, PITA_000074019-RA, PITA_000076778-RA, PITA_000077657-RA, PITA_000081237-RA, PITA_000084566-RA, PITA_000085869-RA, PITA_000087686-RA, PITA_000090613-RA, PITA_000091913-RA, PITA_000092813-RA, PITA_000093791-RA, PITA_000095331-RA, PITA_000095542-RA, PITA_000095587-RA

Name of the pathway: Lysine biosynthesis I
Plant Reactome R-PTA-1119273; GO: obsolete L-lysine biosynthetic process via diaminopimelate and N-succinyl-2-amino-6-ketopimelate (GO:0033359)

Part of: Amino acid biosynthesis